Pyruvate fermentation to lactate in Cystobacter ferrugineus

Class: Fermentation. Proteins placed by automatic annotation (unreviewed entries).

Sub-pathway: (S)-lactate from pyruvate
Step 1 of 1: L-lactate dehydrogenase (EC 1.1.1.27). Genes: ldh (BON30_13560, A0A1L9BCX9)
  (S)-lactate + NAD(+) = pyruvate + NADH + H(+) [RHEA:23444]
